beta-Lactam resistance - Leuconostoc garlicum
KEGG pathway lgc01501
Organism: Leuconostoc garlicum (Prokaryotes > Bacteria > Bacilli > Leuconostoc)
Genes are placed on KEGG's reference pathway by orthology. The organism may not use every step.
Class: Human Diseases > Drug resistance: antimicrobial

The beta-lactam antibiotics are the most widely used group of antibiotics, which exert their effect by interfering with the structural crosslinking of peptidoglycans in bacterial cell walls. Over the past decades, a rapid increase in the number of beta-lactam-resistant clinical isolates is observed. Bacterial resistance to beta-lactam antibiotics can be achieved by any of the following strategies: producing inactivating enzymes called beta-lactamases, altering the beta-lactam targets of penicillin-binding proteins (PBPs), reducing transport of beta-lactams into the periplasmic space via changes in porins, and using the mechanisms for exclusion of beta-lactams by way of efflux pumps. Resistance may result from intrinsic properties of organisms, through gene mutations, and through plasmid- and transposon-specified genes.

Interactions and regulation (reference wiring, genes placed by orthology):
beta-Lactam antibiotics inhibits A9176_05430 [mrcA] and A9176_07425 [pbp2A].
beta-Lactam antibiotics indirectly activates A9176_01365 [oppA] group (A9176_01365 [oppA], A9176_01950 [oppA], A9176_03830 [oppA], A9176_04850 [oppA], A9176_01945 [oppB], A9176_01940 [oppC], A9176_01935 [oppD], A9176_01930 [oppF]).

Genes:
A9176_01365: ABC transporter substrate-binding protein [K15580]
A9176_01950: ABC transporter substrate-binding protein [K15580]
A9176_03830: peptide ABC transpoter substrate-binding protein [K15580]
A9176_04850: peptide ABC transporter substrate-binding protein [K15580]
A9176_01945: peptide ABC transporter permease [K15581]
A9176_01940: peptide ABC transporter permease [K15582]
A9176_01935: peptide ABC transporter ATP-binding protein [K15583]
A9176_01930: peptide ABC transporter substrate-binding protein [K10823]
A9176_05430: carboxypeptidase [K05366; EC 2.4.99.28, 3.4.16.4]
A9176_07425: penicillin-binding protein [K12555; EC 2.4.99.28, 3.4.16.4]

Related pathways:
Peptidoglycan biosynthesis
